Bacteriochlorophyll biosynthesis in Sphingobium algorifonticola

Class: Porphyrin-containing compound metabolism. Proteins placed by automatic annotation (unreviewed entries).

Member: magnesium chelatase (EC 6.6.1.1). Genes: bchI (ENE74_12935, A0A437J5M6)
  protoporphyrin IX + Mg(2+) + ATP + H2O = Mg-protoporphyrin IX + ADP + phosphate + 3 H(+) [RHEA:13961]
Member: chlorophyllide a reductase (EC 1.3.7.15). Genes: bchZ (ENE74_12890, A0A437J5N4)
  3-deacetyl-3-vinylbacteriochlorophyllide a + 2 oxidized [2Fe-2S]-[ferredoxin] + ADP + phosphate = chlorophyllide a + 2 reduced [2Fe-2S]-[ferredoxin] + ATP + H2O + H(+) [RHEA:37051]
  bacteriochlorophyllide a + 2 oxidized [2Fe-2S]-[ferredoxin] + ADP + phosphate = 3-acetyl-3-devinylchlorophyllide a + 2 reduced [2Fe-2S]-[ferredoxin] + ATP + H2O + H(+) [RHEA:48944]
  3-deacetyl-3-(1-hydroxyethyl)bacteriochlorophyllide a + 2 oxidized [2Fe-2S]-[ferredoxin] + ADP + phosphate = 3-devinyl-3-(1-hydroxyethyl)chlorophyllide a + 2 reduced [2Fe-2S]-[ferredoxin] + ATP + H2O + H(+) [RHEA:48948]
Other members. Genes: bchY (ENE74_12895, A0A437J5L7)
